Pathway: Starch and sucrose metabolism - Thermothelomyces thermophilus
KEGG pathway mtm00500
Organism: Thermothelomyces thermophilus (Eukaryotes > Fungi > Ascomycetes > Sordariomycetes)
The steps and any description are KEGG's general ones. This genome's genes are matched to them by orthology.
Class: Metabolism > Carbohydrate metabolism

Glycogen biosynthesis, glucose-1P => glycogen/starch (module M00854, complete in this genome):
Step 1: D-Glucose 1-phosphate => UDP-glucose. UTP + D-Glucose 1-phosphate <=> Diphosphate + UDP-glucose (R00289, EC 2.7.7.9). Catalysed by UTP--glucose-1-phosphate uridylyltransferase: MYCTH_2294959.
Step 2: UDP-glucose => Amylose. UDP-glucose + Amylose <=> UDP + Amylose (R00292, EC 2.4.1.11). Catalysed by glycogen synthase: MYCTH_2301334; glycogenin: MYCTH_2301308.
Step 3: From the substrate of step 1: D-Glucose 1-phosphate => ADP-glucose. Reaction R00948. No gene is listed for this step.
Step 4: ADP-glucose => Amylose. Reaction R02421. No gene is listed for this step.
Step 5: Amylose <=> Starch (R02110, EC 2.4.1.18). Catalysed by 1,4-alpha-glucan branching enzyme: MYCTH_2312374.

Glycogen degradation, glycogen => glucose-6P (module M00855, complete in this genome):
Step 1: Starch => D-Glucose 1-phosphate. Starch + Orthophosphate <=> Amylose + D-Glucose 1-phosphate (R02111, EC 2.4.1.1). Catalysed by glycogen phosphorylase: MYCTH_2309843; glycogen debranching enzyme: MYCTH_2295601.
Step 2: D-Glucose 1-phosphate <=> D-Glucose 6-phosphate (R08639, EC 5.4.2.2). Catalysed by phosphoglucomutase: MYCTH_2296536.

Further reactions:
D-Glucose => D-Glucose 6-phosphate. ATP + D-Glucose <=> ADP + D-Glucose 6-phosphate (R00299, EC 2.7.1.1). Catalysed by hexokinase: MYCTH_2297364, MYCTH_2295756, MYCTH_2306777.
alpha,alpha-Trehalose => D-Glucose. alpha,alpha-Trehalose + H2O <=> 2 D-Glucose (R00010, EC 3.2.1.28). Catalysed by alpha,alpha-trehalase: MYCTH_75490, MYCTH_2302517.
D-Glucose 6-phosphate <=> D-Fructose 6-phosphate (R00771, EC 5.3.1.9). Catalysed by glucose-6-phosphate isomerase: MYCTH_2298386.
UDP-glucose + D-Glucose 6-phosphate => alpha,alpha'-Trehalose 6-phosphate. UDP-glucose + alpha-D-Glucose 6-phosphate <=> UDP + alpha,alpha'-Trehalose 6-phosphate (R02737, EC 2.4.1.15). Catalysed by trehalose 6-phosphate synthase: MYCTH_2082262; trehalose 6-phosphate synthase/phosphatase: MYCTH_2309547.
alpha,alpha'-Trehalose 6-phosphate => alpha,alpha-Trehalose. alpha,alpha'-Trehalose 6-phosphate + H2O <=> alpha,alpha-Trehalose + Orthophosphate (R02778, EC 3.1.3.12). Catalysed by trehalose 6-phosphate synthase/phosphatase: MYCTH_2309547.
Cellulose => Cellobiose. Cellulose + H2O <=> Cellulose + Cellobiose (R02886, EC 3.2.1.91). Catalysed by cellulose 1,4-beta-cellobiosidase: MYCTH_97137, MYCTH_109566, MYCTH_42937; cellulose 1,4-beta-cellobiosidase: MYCTH_2303045, MYCTH_51545, MYCTH_66729.
Cellobiose => D-Glucose. Cellobiose + H2O <=> 2 D-Glucose (R00306, EC 3.2.1.21). Catalysed by beta-glucosidase: MYCTH_115968; beta-glucosidase: MYCTH_62925, MYCTH_58882, MYCTH_38200, MYCTH_2302509, MYCTH_80304, MYCTH_66804, MYCTH_2059579.
Cellulose => Cellodextrin. Cellulose + H2O <=> Cellulose + Cellodextrin (R11307, EC 3.2.1.4). Catalysed by endoglucanase: MYCTH_86753, MYCTH_94336, MYCTH_52068, MYCTH_43356; cellulase: MYCTH_116157, MYCTH_111372.
Cellodextrin => Cellobiose + D-Glucose. Cellodextrin + (n-2) H2O <=> (n-2) D-Glucose + Cellobiose (R02887, EC 3.2.1.21). Catalysed by beta-glucosidase: MYCTH_115968; beta-glucosidase: MYCTH_62925, MYCTH_58882, MYCTH_38200, MYCTH_2302509, MYCTH_80304, MYCTH_66804, MYCTH_2059579.
Cellodextrin <=> Cellobiose (R11308, EC 3.2.1.4, 3.2.1.91). Catalysed by endoglucanase: MYCTH_86753, MYCTH_94336, MYCTH_52068, MYCTH_43356; cellulose 1,4-beta-cellobiosidase: MYCTH_97137, MYCTH_109566, MYCTH_42937; cellulase: MYCTH_116157, MYCTH_111372; cellulose 1,4-beta-cellobiosidase: MYCTH_2303045, MYCTH_51545, MYCTH_66729.
ADP-glucose => D-Glucose 1-phosphate. ADP-glucose + H2O <=> AMP + D-Glucose 1-phosphate (R00951, EC 3.6.1.21). Catalysed by ADP-sugar diphosphatase: MYCTH_2297296.
Starch => D-Glucose. Starch + H2O <=> D-Glucose + Starch (R01790, EC 3.2.1.3). Catalysed by glucoamylase: gla1 (MYCTH_72393).
Starch <=> Dextrin + Maltose (R02112, EC 3.2.1.1). Catalysed by alpha-amylase: MYCTH_77082, MYCTH_2305783, MYCTH_69975.
Maltose => D-Glucose. Maltose + H2O <=> 2 D-Glucose (R00028, EC 3.2.1.20). Catalysed by alpha-glucosidase: MYCTH_2300079, MYCTH_2087807.
Dextrin => D-Glucose. Dextrin + H2O <=> D-Glucose + Dextrin (R01791, EC 3.2.1.10, 3.2.1.3). Catalysed by glucoamylase: gla1; oligo-1,6-glucosidase: MYCTH_2303089, MYCTH_2303065.
Maltodextrin => Maltose. Maltodextrin + H2O <=> Maltose (R11262, EC 3.2.1.1). Catalysed by alpha-amylase: MYCTH_77082, MYCTH_2305783, MYCTH_69975.
Sucrose => D-Glucose + D-Fructose. Sucrose + H2O <=> D-Fructose + D-Glucose (R00801, EC 3.2.1.10, 3.2.1.20). Catalysed by oligo-1,6-glucosidase: MYCTH_2303089, MYCTH_2303065; alpha-glucosidase: MYCTH_2300079, MYCTH_2087807.
D-Fructose => D-Fructose 6-phosphate. ATP + D-Fructose <=> ADP + D-Fructose 6-phosphate (R00760, EC 2.7.1.1). Catalysed by hexokinase: MYCTH_2297364, MYCTH_2295756, MYCTH_2306777.
Isomaltose => D-Glucose. Isomaltose + H2O <=> alpha-D-Glucose + D-Glucose (R01718, EC 3.2.1.10). Catalysed by oligo-1,6-glucosidase: MYCTH_2303089, MYCTH_2303065.
UDP-glucose => 1,3-beta-D-Glucan. UDP-glucose + 1,3-beta-D-Glucan <=> UDP + 1,3-beta-D-Glucan (R03118, EC 2.4.1.34). Catalysed by 1,3-beta-glucan synthase: MYCTH_140260.
1,3-beta-D-Glucan => D-Glucose. 1,3-beta-D-Glucan + H2O <=> D-Glucose + 1,3-beta-D-Glucan (R00308, EC 3.2.1.39, 3.2.1.58). Catalysed by glucan endo-1,3-beta-D-glucosidase: MYCTH_2124399, MYCTH_2315007; glucan 1,3-beta-glucosidase: MYCTH_82558, MYCTH_98521, MYCTH_102522, MYCTH_2299780, MYCTH_2305407.
beta-D-Glucoside => D-Glucose. beta-D-Glucoside + H2O <=> D-Glucose + ROH (R03527, EC 3.2.1.21). Catalysed by beta-glucosidase: MYCTH_115968; beta-glucosidase: MYCTH_62925, MYCTH_58882, MYCTH_38200, MYCTH_2302509, MYCTH_80304, MYCTH_66804, MYCTH_2059579.

Other genes on the map:
MYCTH_2295490: glycosyltransferase family 20 protein [K22337]

Compounds on the reference map, across all species:
UDP-glucose; D-Glucose; D-Fructose 6-phosphate; Sucrose; D-Glucose 6-phosphate; D-Fructose; D-Glucose 1-phosphate; Cellobiose; Maltose; Isomaltose; Starch; Dextran; GDP-glucose; ADP-glucose; CDP-glucose; beta-D-Glucose 1-phosphate; alpha,alpha'-Trehalose 6-phosphate; Amylose; Dextrin; Cellulose; beta-D-Glucoside; 1,3-beta-D-Glucan; Cyclomaltodextrin; alpha,alpha-Trehalose; alpha-D-Glucose 1,6-bisphosphate; Levanbiose; Cellodextrin; Maltodextrin; Sucrose 6'-phosphate; Maltose 6'-phosphate; (2,1-beta-D-Fructosyl)n; 6-Phospho-beta-D-glucosyl-(1,4)-D-glucose; 3-Ketosucrose; Levan; 1-alpha-D-[(1->4)-alpha-D-Glucosyl](n-1)-alpha-D-glucopyranoside; Sucrose 6-phosphate; alpha-Maltose 1-phosphate

Modules complete in this genome:
Glycogen degradation, glycogen => glucose-6P (M00855)
Glycogen biosynthesis, glucose-1P => glycogen/starch (M00854)

Related pathways:
Glycolysis / Gluconeogenesis; Amino sugar and nucleotide sugar metabolism
